Organism: Tarenaya hassleriana
Source: MapMan bin assignment (PLAZA 5.0)

Genes assigned to this bin (1):
- THA.LOC104826959

MapMan bin: Cell cycle organisation > organellar DNA replication > DNA gyrase complex > subunit A
Identifier: 13.5.3.1
Parent bin: Cell cycle organisation > organellar DNA replication > DNA gyrase complex
